Vesicle trafficking > endocytic trafficking > ESCRT-mediated sorting > ESCRT-I complex > component VPS23
Gossypium hirsutum, MapMan bin assignment (PLAZA 5.0)

Identifier: 22.4.1.1.1
Parent bin: Vesicle trafficking > endocytic trafficking > ESCRT-mediated sorting > ESCRT-I complex

Genes assigned to this bin (4):
Gohir.D10G198700 Gohir.A10G191000 Gohir.A06G173500 Gohir.D06G183500
